A KEGG organism pathway
Organism: Bifidobacterium pseudolongum (Prokaryotes > Bacteria > Actinomycetota > Bifidobacterium)
The steps and any description are KEGG's general ones. This genome's genes are matched to them by orthology.

## Reaction sequence 1 (genes listed for only part of it)
(1) Phosphoenolpyruvate + D-Erythrose 4-phosphate => 2-Dehydro-3-deoxy-D-arabino-heptonate 7-phosphate. Phosphoenolpyruvate + D-Erythrose 4-phosphate + H2O <=> 2-Dehydro-3-deoxy-D-arabino-heptonate 7-phosphate + Orthophosphate (R01826, EC 2.5.1.54). Catalysed by 3-deoxy-7-phosphoheptulonate synthase: AH67_01820, AH67_01830.
(2) 2-Dehydro-3-deoxy-D-arabino-heptonate 7-phosphate => 3-Dehydroquinate. 2-Dehydro-3-deoxy-D-arabino-heptonate 7-phosphate <=> 3-Dehydroquinate + Orthophosphate (R03083, EC 4.2.3.4). Catalysed by shikimate kinase / 3-dehydroquinate synthase: AH67_04985.
(3) 3-Dehydroquinate <=> 3-Dehydroshikimate. 3-Dehydroquinate <=> 3-Dehydroshikimate + H2O (R03084, EC 4.2.1.10). Catalysed by 3-dehydroquinate dehydratase II: AH67_04980.
(4) 3-Dehydroshikimate <=> Shikimate. Reaction R02413. No gene is listed for this step.
(5) Shikimate => Shikimate 3-phosphate. ATP + Shikimate <=> ADP + Shikimate 3-phosphate (R02412, EC 2.7.1.71). Catalysed by shikimate kinase / 3-dehydroquinate synthase: AH67_04985.
(6) Shikimate 3-phosphate <=> 5-O-(1-Carboxyvinyl)-3-phosphoshikimate. Phosphoenolpyruvate + Shikimate 3-phosphate <=> Orthophosphate + 5-O-(1-Carboxyvinyl)-3-phosphoshikimate (R03460, EC 2.5.1.19). Catalysed by 3-phosphoshikimate 1-carboxyvinyltransferase: AH67_05130.
(7) 5-O-(1-Carboxyvinyl)-3-phosphoshikimate => Chorismate. 5-O-(1-Carboxyvinyl)-3-phosphoshikimate <=> Chorismate + Orthophosphate (R01714, EC 4.2.3.5). Catalysed by chorismate synthase: AH67_04990.

## Reaction sequence 2
(1) Chorismate <=> Prephenate (R01715, EC 5.4.99.5). Catalysed by chorismate mutase: AH67_07880; chorismate mutase / prephenate dehydratase: AH67_06295.
(2) Prephenate => Phenylpyruvate. Prephenate <=> Phenylpyruvate + H2O + CO2 (R01373, EC 4.2.1.51). Catalysed by chorismate mutase / prephenate dehydratase: AH67_06295.
(3) Phenylpyruvate <=> L-Phenylalanine. L-Phenylalanine + 2-Oxoglutarate <=> Phenylpyruvate + L-Glutamate (R00694, EC 2.6.1.1, 2.6.1.9). Catalysed by aspartate aminotransferase: AH67_01640; histidinol-phosphate aminotransferase: AH67_06610; aspartate aminotransferase: AH67_01305.

## Reaction sequence 3
(1) Chorismate <=> Prephenate. Reaction R01715 (AH67_07880, AH67_06295), as in step 1 of reaction sequence 2.
(2) Prephenate <=> 3-(4-Hydroxyphenyl)pyruvate. Prephenate + NAD+ <=> 3-(4-Hydroxyphenyl)pyruvate + CO2 + NADH + H+ (R01728, EC 1.3.1.12). Catalysed by prephenate dehydrogenase: AH67_06290.
(3) 3-(4-Hydroxyphenyl)pyruvate <=> L-Tyrosine. L-Tyrosine + 2-Oxoglutarate <=> 3-(4-Hydroxyphenyl)pyruvate + L-Glutamate (R00734, EC 2.6.1.1, 2.6.1.9). Catalysed by aspartate aminotransferase: AH67_01640; histidinol-phosphate aminotransferase: AH67_06610; aspartate aminotransferase: AH67_01305.

## Further reactions
- Chorismate => Anthranilate. Chorismate + Ammonia <=> Anthranilate + Pyruvate + H2O (R00985, EC 4.1.3.27). Catalysed by anthranilate synthase component I: AH67_04260.
- Chorismate => Anthranilate. Chorismate + L-Glutamine <=> Anthranilate + Pyruvate + L-Glutamate (R00986, EC 4.1.3.27). Catalysed by anthranilate synthase component I: AH67_04260.
- Anthranilate <=> N-(5-Phospho-D-ribosyl)anthranilate. N-(5-Phospho-D-ribosyl)anthranilate + Diphosphate <=> Anthranilate + 5-Phospho-alpha-D-ribose 1-diphosphate (R01073, EC 2.4.2.18). Catalysed by anthranilate phosphoribosyltransferase: AH67_06045.
- N-(5-Phospho-D-ribosyl)anthranilate <=> 1-(2-Carboxyphenylamino)-1-deoxy-D-ribulose 5-phosphate (R03509, EC 5.3.1.24). Catalysed by phosphoribosyl isomerase A: AH67_06590.
- Indoleglycerol phosphate <=> L-Tryptophan. L-Serine + Indoleglycerol phosphate <=> L-Tryptophan + D-Glyceraldehyde 3-phosphate + H2O (R02722, EC 4.2.1.20). Catalysed by tryptophan synthase alpha chain: AH67_04280; tryptophan synthase beta chain: AH67_04275.
- L-Arogenate => L-Phenylalanine. L-Arogenate <=> L-Phenylalanine + H2O + CO2 (R00691, EC 4.2.1.51). Catalysed by chorismate mutase / prephenate dehydratase: AH67_06295.
- Indoleglycerol phosphate <=> Indole. Indoleglycerol phosphate <=> Indole + D-Glyceraldehyde 3-phosphate (R02340, EC 4.2.1.20). Catalysed by tryptophan synthase alpha chain: AH67_04280; tryptophan synthase beta chain: AH67_04275.
- Indole => L-Tryptophan. L-Serine + Indole <=> L-Tryptophan + H2O (R00674, EC 4.2.1.20). Catalysed by tryptophan synthase alpha chain: AH67_04280; tryptophan synthase beta chain: AH67_04275.

Name of this pathway: Phenylalanine, tyrosine and tryptophan biosynthesis - Bifidobacterium pseudolongum
KEGG pathway bpsp00400
Class: Metabolism > Amino acid metabolism
